Glycolate biosynthesis in Brevundimonas naejangsanensis

Class: Organic acid metabolism. Proteins placed by automatic annotation (unreviewed entries).

Sub-pathway: glycolate from 2-phosphoglycolate
Step 1 of 1: phosphoglycolate phosphatase (EC 3.1.3.18). Genes: DA69_05430 (A0A172Y4T1), D8I30_13350 (A0A494RKQ0)
  2-phosphoglycolate + H2O = glycolate + phosphate [RHEA:14369]
